Organism: Balaenoptera musculus. Proteins placed by automatic annotation (unreviewed entries).

Sub-pathway: pyridoxal 5'-phosphate from pyridoxal
Step 1 of 1: pyridoxal kinase (EC 2.7.1.35). Genes: PDXK (A0A8C0HX72)
  pyridoxal + ATP = pyridoxal 5'-phosphate + ADP + H(+) [RHEA:10224]
  pyridoxine + ATP = pyridoxine 5'-phosphate + ADP + H(+) [RHEA:25108]
  pyridoxamine + ATP = pyridoxamine 5'-phosphate + ADP + H(+) [RHEA:25104]

Sub-pathway: pyridoxal 5'-phosphate from pyridoxine 5'-phosphate
Step 1 of 1: pyridoxal 5'-phosphate synthase (EC 1.4.3.5). Genes: PNPO (A0A8B8W9R2)
  pyridoxine 5'-phosphate + O2 = pyridoxal 5'-phosphate + H2O2 [RHEA:15149]
  pyridoxamine 5'-phosphate + O2 + H2O = pyridoxal 5'-phosphate + H2O2 + NH4(+) [RHEA:15817]

Pathway: pyridoxal 5'-phosphate salvage (cofactor metabolism) in Balaenoptera musculus.
